# Biotin metabolism - Fervidobacterium pennivorans
KEGG pathway fpe00780
Organism: Fervidobacterium pennivorans (Prokaryotes > Bacteria > Thermotogota > Fervidobacterium)
Genes are placed on KEGG's reference pathway by orthology. The organism may not use every step.
Class: Metabolism > Metabolism of cofactors and vitamins

Biotin (vitamin H or vitamin B7) is the essential cofactor of biotin-dependent carboxylases, such as pyruvate carboxylase and acetyl-CoA carboxylase. Mammals cannot synthesize biotin, while in bacteria, fungi, and plants it is synthesized from pimelate thioester through different pathways. In E. coli and many organisms, pimelate thioester is derived from malonyl-ACP. The pathway starts with the methylation to malonyl-ACP methyl ester, followed by the fatty acid chain elongation cycle to form pimeloyl-ACP methyl ester, which is then demethylated to form pimeloyl-ACP. Pimeloyl-ACP is converted to biotin through the final four steps in the biotin bicyclic ring assembly, which are conserved among biotin-producing organisms. In B. subtilis, biotin is derived from pimeloyl-ACP formed by oxidative cleavage of long-chain acyl-ACPs. Some bacteria synthesize biotin from pimeloyl-CoA derived from pimelate. Biotin is covalently attached to biotin-dependent carboxylase by biotin protein ligase, also known as holocarboxylase synthase in mammals, to form an active holocarboxylase. After degradation of the biotinylated carboxylase into biocytin, it is further degraded by biotinidase to release free biotin, which is recycled in holocarboxylase synthesis. Biotin is catabolized by beta-oxidation of the valeric acid side chain or oxidation of sulfur in the heterocyclic ring.

[Pimeloyl-ACP biosynthesis, BioC-BioH pathway, malonyl-ACP => pimeloyl-ACP (module M00572, partly present)]
1. Malonyl-[acyl-carrier protein] => Malonyl-[acp] methyl ester. Reaction R09543. No gene is listed for this step.
2. Malonyl-[acp] methyl ester => 3-Ketoglutaryl-[acp] methyl ester. Malonyl-[acp] methyl ester + Malonyl-[acyl-carrier protein] <=> 3-Ketoglutaryl-[acp] methyl ester + CO2 + Acyl-carrier protein (R10115, EC 2.3.1.179). Catalysed by 3-oxoacyl-[acyl-carrier-protein] synthase II: Ferpe_0891.
3. 3-Ketoglutaryl-[acp] methyl ester => 3-Hydroxyglutaryl-[acp] methyl ester. 3-Ketoglutaryl-[acp] methyl ester + NADPH + H+ <=> 3-Hydroxyglutaryl-[acp] methyl ester + NADP+ (R10116, EC 1.1.1.100). Catalysed by 3-oxoacyl-[acyl-carrier protein] reductase: Ferpe_0221, Ferpe_0886.
4. 3-Hydroxyglutaryl-[acp] methyl ester => Enoylglutaryl-[acp] methyl ester. 3-Hydroxyglutaryl-[acp] methyl ester <=> Enoylglutaryl-[acp] methyl ester + H2O (R10117, EC 4.2.1.59). Catalysed by 3-hydroxyacyl-[acyl-carrier-protein] dehydratase: Ferpe_0890.
5. Enoylglutaryl-[acp] methyl ester => Glutaryl-[acp] methyl ester. Reaction R10118. No gene is listed for this step.
6. Glutaryl-[acp] methyl ester => 3-Ketopimeloyl-[acp] methyl ester. Glutaryl-[acp] methyl ester + Malonyl-[acyl-carrier protein] <=> 3-Ketopimeloyl-[acp] methyl ester + CO2 + Acyl-carrier protein (R10119, EC 2.3.1.179). Catalysed by 3-oxoacyl-[acyl-carrier-protein] synthase II: Ferpe_0891.
7. 3-Ketopimeloyl-[acp] methyl ester => 3-Hydroxypimeloyl-[acp] methyl ester. 3-Ketopimeloyl-[acp] methyl ester + NADPH + H+ <=> 3-Hydroxypimeloyl-[acp] methyl ester + NADP+ (R10120, EC 1.1.1.100). Catalysed by 3-oxoacyl-[acyl-carrier protein] reductase: Ferpe_0221, Ferpe_0886.
8. 3-Hydroxypimeloyl-[acp] methyl ester => Enoylpimeloyl-[acp] methyl ester. 3-Hydroxypimeloyl-[acp] methyl ester <=> Enoylpimeloyl-[acp] methyl ester + H2O (R10121, EC 4.2.1.59). Catalysed by 3-hydroxyacyl-[acyl-carrier-protein] dehydratase: Ferpe_0890.
9. Enoylpimeloyl-[acp] methyl ester => Pimeloyl-[acyl-carrier protein] methyl ester. Reaction R10122. No gene is listed for this step.
10. Pimeloyl-[acyl-carrier protein] methyl ester => Pimeloyl-[acyl-carrier protein]. Reaction R09725. No gene is listed for this step.

[Further reactions]
Dethiobiotin => Biotin. Dethiobiotin + Sulfur donor + 2 S-Adenosyl-L-methionine + 2 e- + 2 H+ <=> Biotin + 2 L-Methionine + 2 5'-Deoxyadenosine (R01078, EC 2.8.1.6). Catalysed by biotin synthase: Ferpe_0287.
Biotin => Biotinyl-5'-AMP. ATP + Biotin <=> Diphosphate + Biotinyl-5'-AMP (R01074, EC 6.3.4.15). Catalysed by BirA family transcriptional regulator, biotin operon repressor / biotin---[acetyl-CoA-carboxylase] ligase: Ferpe_1645.
Biotinyl-5'-AMP => Holo-[carboxylase]. Biotinyl-5'-AMP + Apo-[carboxylase] <=> AMP + Holo-[carboxylase] (R05145, EC 6.3.4.15). Catalysed by BirA family transcriptional regulator, biotin operon repressor / biotin---[acetyl-CoA-carboxylase] ligase: Ferpe_1645.

[Compounds on the reference map, across all species]
L-Lysine; Urea; Biotin; 7,8-Diaminononanoate; Pimeloyl-CoA; 8-Amino-7-oxononanoate; Malonyl-[acyl-carrier protein]; Biotinyl-CoA; Dethiobiotin; Pimelate; Biocytin; Biotinyl-5'-AMP; Holo-[carboxylase]; Malonyl-[acp] methyl ester; Pimeloyl-[acyl-carrier protein]; Pimeloyl-[acyl-carrier protein] methyl ester; 3-Ketoglutaryl-[acp] methyl ester; 3-Hydroxyglutaryl-[acp] methyl ester; Enoylglutaryl-[acp] methyl ester; Glutaryl-[acp] methyl ester; 3-Ketopimeloyl-[acp] methyl ester; 3-Hydroxypimeloyl-[acp] methyl ester; Enoylpimeloyl-[acp] methyl ester; Bisnorbiotin; Tetranorbiotin; Biotin sulfoxide; Biotin sulfone; Long-chain acyl-[acyl-carrier protein]
